One subsystem of KBase model GCF_000152265.2, a genome-scale metabolic model of Ferroplasma acidarmanus Fer1: 7 reactions and 6 genes.
The model file names no subsystems; reactions are grouped by the subsystem or pathway that their identifiers have in BiGG, VMH, KEGG or MetaCyc, so a group may be only a fragment of its pathway.

1. (S)-malate:NAD+ oxidoreductase, EC 1.1.1.299, 1.1.1.37
   NAD + L-Malate ⇌ NADH + Oxaloacetate + H+  (cytosol)
   Genes: mdh [FACI_RS08660]
   KEGG R00342

2. acetyl-CoA:oxaloacetate C-acetyltransferase (thioester-hydrolysing), EC 2.3.3.1, 2.3.3.16, 2.3.3.3
   H2O + Acetyl-CoA + Oxaloacetate → CoA + H+ + Citrate  (cytosol)
   Genes: gltA [FACI_RS00905]
   KEGG R00351

3. citrate hydro-lyase (cis-aconitate-forming), EC 4.2.1.3, 4.2.1.4
   Citrate ⇌ H2O + cis-Aconitate  (cytosol)
   Genes: acnA [FACI_RS08580]
   KEGG R01325

4. isocitrate hydro-lyase (cis-aconitate-forming), EC 4.2.1.3
   Isocitrate ⇌ H2O + cis-Aconitate  (cytosol)
   Genes: acnA [FACI_RS08580]
   KEGG R01900

5. Succinate:CoA ligase (ADP-forming), EC 6.2.1.5
   ATP + CoA + Succinate ⇌ ADP + Phosphate + Succinyl-CoA  (cytosol)
   Genes: sucC [FACI_RS08615] and sucD [FACI_RS08620]
   KEGG R00405

6. Isocitrate:NADP+ oxidoreductase (decarboxylating), EC 1.1.1.42
   NADP + Isocitrate ⇌ NADPH + H+ + Oxalosuccinate  (cytosol)
   Genes: FACI_RS01825
   KEGG R01899

7. oxalosuccinate carboxy-lyase (2-oxoglutarate-forming), EC 1.1.1.42, 4.1.1.-
   H+ + Oxalosuccinate → CO2 + 2-Oxoglutarate  (cytosol)
   Genes: FACI_RS01825
   KEGG R00268

Subsystem: Citrate cycle (TCA cycle)